MapMan bin: Cytoskeleton organisation > nuclear dynamics > nuclear shape determination > lamin-like protein (CRWN)
Species: Brassica oleracea
Database: MapMan bin assignment (PLAZA 5.0)
Identifier: 20.4.3.1
Parent bin: Cytoskeleton organisation > nuclear dynamics > nuclear shape determination

Genes assigned to this bin (6):
BolC2t08423H BolC2t08598H BolC3t18254H BolC5t29759H BolC6t39131H BolC9t53964H
